Carbohydrate metabolism > nucleotide sugar biosynthesis > UDP-N-acetylglucosamine biosynthesis > de novo biosynthesis > glucosamine 6-phosphate N-acetyltransferase
Oryza sativa ssp. japonica, MapMan bin assignment (PLAZA 5.0)

Identifier: 3.13.9.1.2
Parent bin: Carbohydrate metabolism > nucleotide sugar biosynthesis > UDP-N-acetylglucosamine biosynthesis > de novo biosynthesis

Genes assigned to this bin (2):
- LOC9266241 (probable glucosamine 6-phosphate N-acetyltransferase 2)
- LOC4347432 (glucosamine 6-phosphate N-acetyltransferase 1-like)
